Dimethylallyl diphosphate biosynthesis in Paenirhizobium selenitireducens ATCC BAA-1503

Class: Isoprenoid biosynthesis. Proteins placed by automatic annotation (unreviewed entries).

Sub-pathway: dimethylallyl diphosphate from (2E)-4-hydroxy-3-methylbutenyl diphosphate
Step 1 of 1: 4-hydroxy-3-methylbut-2-enyl diphosphate reductase (EC 1.17.7.4). Genes: ispH (RHIZ70_4081, A0A376ALX1)
  isopentenyl diphosphate + 2 oxidized [2Fe-2S]-[ferredoxin] + H2O = (2E)-4-hydroxy-3-methylbut-2-enyl diphosphate + 2 reduced [2Fe-2S]-[ferredoxin] + 2 H(+) [RHEA:24488]
  dimethylallyl diphosphate + 2 oxidized [2Fe-2S]-[ferredoxin] + H2O = (2E)-4-hydroxy-3-methylbut-2-enyl diphosphate + 2 reduced [2Fe-2S]-[ferredoxin] + 2 H(+) [RHEA:24825]
